# Biotin metabolism - Empidonax traillii (willow flycatcher)
KEGG pathway etl00780
Organism: Empidonax traillii (willow flycatcher) (Eukaryotes > Animals > Birds > Passeriformes)
Genes are placed on KEGG's reference pathway by orthology. The organism may not use every step.
Class: Metabolism > Metabolism of cofactors and vitamins

Reactions
- Malonyl-[acp] methyl ester => 3-Ketoglutaryl-[acp] methyl ester. Malonyl-[acp] methyl ester + Malonyl-[acyl-carrier protein] <=> 3-Ketoglutaryl-[acp] methyl ester + CO2 + Acyl-carrier protein (R10115, EC 2.3.1.179). Catalysed by 3-oxoacyl-[acyl-carrier-protein] synthase II: OXSM (114056103).
- Glutaryl-[acp] methyl ester => 3-Ketopimeloyl-[acp] methyl ester. Glutaryl-[acp] methyl ester + Malonyl-[acyl-carrier protein] <=> 3-Ketopimeloyl-[acp] methyl ester + CO2 + Acyl-carrier protein (R10119, EC 2.3.1.179). Catalysed by 3-oxoacyl-[acyl-carrier-protein] synthase II: OXSM.
- Biotin => Biotinyl-5'-AMP. ATP + Biotin <=> Diphosphate + Biotinyl-5'-AMP (R01074, EC 6.3.4.10, 6.3.4.11, 6.3.4.15, 6.3.4.9). Catalysed by biotin---protein ligase: HLCS (114070498), 114071342, 114072950.
- Biotinyl-5'-AMP => Holo-[carboxylase]. Biotinyl-5'-AMP + Apo-[carboxylase] <=> AMP + Holo-[carboxylase] (R05145, EC 6.3.4.10, 6.3.4.11, 6.3.4.15, 6.3.4.9). Catalysed by biotin---protein ligase: HLCS, 114071342, 114072950.
- Biocytin => L-Lysine + Biotin. Biocytin + H2O <=> Biotin + L-Lysine (R01077, EC 3.5.1.12). Catalysed by biotinidase: BTD (114055684).
